Arthrobacter sp. StoSoilB22

Carbohydrate-active enzymes of this genome, by CAZy family (locus or protein name [GenBank protein]).
Taxonomy ID: 2830996
Lineage: cellular organisms; Bacteria; Bacillati; Actinomycetota; Actinomycetes; Micrococcales; Micrococcaceae; Arthrobacter; unclassified Arthrobacter
Glycoside Hydrolases (GH) in 84 proteins; GlycosylTransferases (GT) in 49 proteins; Polysaccharide Lyases (PL) in 5 proteins; Carbohydrate Esterases (CE) in 6 proteins; Carbohydrate-Binding Modules (CBM) in 19 proteins

GH1
  StoSoilB22_00860 (BglB) [BCW61113.1]
  StoSoilB22_29720 [BCW63999.1]
GH2
  StoSoilB22_02050 [BCW61232.1]
  StoSoilB22_30520 (Lacz_1) [BCW64079.1]
GH3
  StoSoilB22_06270 [BCW61654.1]
  StoSoilB22_05260 [BCW61553.1]
  StoSoilB22_05700 (BglX) [BCW61597.1]
  StoSoilB22_05570 [BCW61584.1]
  StoSoilB22_40810 [BCW65108.1]
  StoSoilB22_18810 (fragment) [BCW62908.1]
  StoSoilB22_18210 [BCW62848.1]
  StoSoilB22_39510 (fragment) [BCW64978.1]
  StoSoilB22_27720 (YejJ) (fragment) [BCW63799.1]
GH4
  StoSoilB22_29120 (CelF) [BCW63939.1]
GH13
  StoSoilB22_02180 [BCW61245.1]
  StoSoilB22_09390 [BCW61966.1]
  StoSoilB22_09300 [BCW61957.1]
  StoSoilB22_09290 (Glge2) [BCW61956.1]
  StoSoilB22_09350 (MalZ) [BCW61962.1]
  StoSoilB22_30320 [BCW64059.1]
  StoSoilB22_29190 (TreY) [BCW63946.1]
  StoSoilB22_40720 [BCW65099.1]
GH15
  StoSoilB22_39730 [BCW65000.1]
  StoSoilB22_37340 (Otsb_2) [BCW64761.1]
GH16+CBM13
  StoSoilB22_07490 [BCW61776.1]
GH18+CBM5+CBM5
  StoSoilB22_32300 [BCW64257.1]
GH20
  StoSoilB22_09460 [BCW61973.1]
GH25
  StoSoilB22_00910 [BCW61118.1]
  StoSoilB22_26940 [BCW63721.1]
GH26
  StoSoilB22_07460 [BCW61773.1]
  StoSoilB22_00930 [BCW61120.1]
  StoSoilB22_32070 [BCW64234.1]
GH28
  StoSoilB22_13260 (fragment) [BCW62353.1]
GH29
  StoSoilB22_05950 [BCW61622.1]
  StoSoilB22_38120 [BCW64839.1]
GH30+CBM13+CBM32
  StoSoilB22_35890 [BCW64616.1]
GH31
  StoSoilB22_39570 [BCW64984.1]
GH31+CBM51
  StoSoilB22_41870 [BCW65214.1]
GH32
  StoSoilB22_06660 (Sacc_1) [BCW61693.1]
  StoSoilB22_20230 (LevB) [BCW63050.1]
  StoSoilB22_20220 [BCW63049.1]
  StoSoilB22_13400 (Sacc_2) [BCW62367.1]
  StoSoilB22_31350 [BCW64162.1]
GH32+CBM38+CBM38+GH32
  StoSoilB22_04810 (fragment) [BCW61508.1]
GH33
  StoSoilB22_06180 [BCW61645.1]
  StoSoilB22_35600 [BCW64587.1]
GH35
  StoSoilB22_03390 [BCW61366.1]
  StoSoilB22_36000 (Lacz_2) [BCW64627.1]
  StoSoilB22_28510 [BCW63878.1]
GH36
  StoSoilB22_33780 (GalA) [BCW64405.1]
GH38
  StoSoilB22_10440 [BCW62071.1]
GH42
  StoSoilB22_33250 [BCW64352.1]
  StoSoilB22_18630 [BCW62890.1]
  StoSoilB22_39560 [BCW64983.1]
  StoSoilB22_40870 [BCW65114.1]
GH43
  StoSoilB22_18780 [BCW62905.1]
  StoSoilB22_18820 [BCW62909.1]
GH43+CBM91
  StoSoilB22_02360 [BCW61263.1]
  StoSoilB22_05660 [BCW61593.1]
  StoSoilB22_03510 [BCW61378.1]
GH43+CBMnc
  StoSoilB22_18860 (fragment) [BCW62913.1]
GH51
  StoSoilB22_02010 [BCW61228.1]
  StoSoilB22_06590 (AbfA) [BCW61686.1]
GH65
  StoSoilB22_03080 [BCW61335.1]
GH68
  StoSoilB22_13410 (SacB) [BCW62368.1]
GH76
  StoSoilB22_07250 [BCW61752.1]
GH78
  StoSoilB22_18850 [BCW62912.1]
  StoSoilB22_18790 (fragment) [BCW62906.1]
GH91
  StoSoilB22_06640 [BCW61691.1]
  StoSoilB22_06710 [BCW61698.1]
GH101+CBM51+CBM51
  StoSoilB22_14010 [BCW62428.1]
GH106
  StoSoilB22_05620 [BCW61589.1]
GH154
  StoSoilB22_35920 [BCW64619.1]
GH159
  StoSoilB22_34290 [BCW64456.1]
GH171
  StoSoilB22_40800 [BCW65107.1]
GH176
  StoSoilB22_06620 [BCW61689.1]
GH184
  StoSoilB22_28190 [BCW63846.1]
GHnc
  StoSoilB22_07720 [BCW61799.1]
  StoSoilB22_13040 (Rpf2) [BCW62331.1]
GT1
  StoSoilB22_04940 (RhlB) [BCW61521.1]
  StoSoilB22_01630 [BCW61190.1]
GT2
  StoSoilB22_07480 [BCW61775.1]
  StoSoilB22_07710 [BCW61798.1]
  StoSoilB22_00100 [BCW61037.1]
  StoSoilB22_32670 [BCW64294.1]
  StoSoilB22_22040 [BCW63231.1]
  StoSoilB22_32500 [BCW64277.1]
  StoSoilB22_34650 [BCW64492.1]
  StoSoilB22_27040 [BCW63731.1]
  StoSoilB22_26310 [BCW63658.1]
  StoSoilB22_35320 [BCW64559.1]
  StoSoilB22_34250 [BCW64452.1]
  StoSoilB22_22380 [BCW63265.1]
  StoSoilB22_26990 [BCW63726.1]
  StoSoilB22_32290 [BCW64256.1]
GT4
  StoSoilB22_01160 [BCW61143.1]
  StoSoilB22_07650 [BCW61792.1]
  StoSoilB22_06610 [BCW61688.1]
  StoSoilB22_31740 [BCW64201.1]
  StoSoilB22_32490 [BCW64276.1]
  StoSoilB22_41210 [BCW65148.1]
  StoSoilB22_14320 [BCW62459.1]
  StoSoilB22_29140 (MshA) [BCW63941.1]
  StoSoilB22_22100 [BCW63237.1]
  StoSoilB22_23070 [BCW63334.1]
  StoSoilB22_41230 (fragment) [BCW65150.1]
  StoSoilB22_11620 (fragment) [BCW62189.1]
  StoSoilB22_41140 [BCW65141.1]
  StoSoilB22_32470 [BCW64274.1]
  StoSoilB22_21890 [BCW63216.1]
GT9
  StoSoilB22_01120 [BCW61139.1]
  StoSoilB22_01140 [BCW61141.1]
GT20
  StoSoilB22_09490 [BCW61976.1]
GT26
  StoSoilB22_26320 [BCW63659.1]
GT26+GT2
  StoSoilB22_22130 [BCW63240.1]
GT28
  StoSoilB22_19980 [BCW63025.1]
  StoSoilB22_16650 (MurG) [BCW62692.1]
GT35
  StoSoilB22_09280 [BCW61955.1]
GT39
  StoSoilB22_12950 [BCW62322.1]
GT51
  StoSoilB22_34310 [BCW64458.1]
  StoSoilB22_33850 [BCW64412.1]
GT119
  StoSoilB22_16640 [BCW62691.1]
  StoSoilB22_00270 [BCW61054.1]
GTnc
  StoSoilB22_01150 [BCW61142.1]
  StoSoilB22_34500 [BCW64477.1]
  StoSoilB22_22070 [BCW63234.1]
  StoSoilB22_22120 [BCW63239.1]
PL1+CE8
  StoSoilB22_02300 (fragment) [BCW61257.1]
  StoSoilB22_02310 [BCW61258.1]
PL8+CBM96
  StoSoilB22_19880 (fragment) [BCW63015.1]
PL33
  StoSoilB22_35940 [BCW64621.1]
CE7
  StoSoilB22_33180 [BCW64345.1]
CE9
  StoSoilB22_26150 [BCW63642.1]
CE12+PL11
  StoSoilB22_41060 [BCW65133.1]
CE14
  StoSoilB22_12530 (McA) [BCW62280.1]
CBM48+GH13
  StoSoilB22_09310 [BCW61958.1]
  StoSoilB22_09250 [BCW61952.1]
  StoSoilB22_29200 (GlgX) [BCW63947.1]
  StoSoilB22_29180 (TreZ) [BCW63945.1]
CBM50
  StoSoilB22_27190 [BCW63746.1]
  StoSoilB22_32390 [BCW64266.1]
CBM50+CBM50+CBM50+GH23
  StoSoilB22_16480 [BCW62675.1]